Organism: Sphingorhabdus rigui. Proteins placed by automatic annotation (unreviewed entries).

Sub-pathway: L-leucine from 3-methyl-2-oxobutanoate
Step 1 of 4: 2-isopropylmalate synthase (EC 2.3.3.13). Genes: leuA (GGR91_000837, A0A840B2Z5)
  3-methyl-2-oxobutanoate + acetyl-CoA + H2O = (2S)-2-isopropylmalate + CoA + H(+) [RHEA:21524]
Step 2 of 4: 3-isopropylmalate dehydratase (EC 4.2.1.33). Genes: leuC (GGR91_000128, A0A840AY68), leuD (GGR91_000126, A0A840AZX0)
  (2R,3S)-3-isopropylmalate = (2S)-2-isopropylmalate [RHEA:32287]
Step 3 of 4: 3-isopropylmalate dehydrogenase (EC 1.1.1.85). Genes: leuB (GGR91_001383, A0A840AZT4)
  (2R,3S)-3-isopropylmalate + NAD(+) = 4-methyl-2-oxopentanoate + CO2 + NADH [RHEA:32271]
Step 4 of 4: branched-chain-amino-acid transaminase (EC 2.6.1.42). Genes: GGR91_001399 (A0A840B1U6)
  L-valine + 2-oxoglutarate = 3-methyl-2-oxobutanoate + L-glutamate [RHEA:24813]
  L-leucine + 2-oxoglutarate = 4-methyl-2-oxopentanoate + L-glutamate [RHEA:18321]
  L-isoleucine + 2-oxoglutarate = (S)-3-methyl-2-oxopentanoate + L-glutamate [RHEA:24801]

Pathway: L-leucine biosynthesis (amino-acid biosynthesis) in Sphingorhabdus rigui.
